Organism: Dromas ardeola. Proteins placed by automatic annotation (unreviewed entries).

Sub-pathway: L-asparagine from L-aspartate (L-Gln route)
Step 1 of 1: asparagine synthase (glutamine-hydrolyzing) (EC 6.3.5.4). Genes: Asns (DROARD_R14346, A0A7K5X6H9)
  L-aspartate + L-glutamine + ATP + H2O = L-asparagine + L-glutamate + AMP + diphosphate + H(+) [RHEA:12228]

Pathway: L-asparagine biosynthesis (amino-acid biosynthesis) in Dromas ardeola.
